Organism: Ureibacillus endophyticus. Proteins placed by automatic annotation (unreviewed entries).

Member: D-alanine--D-alanine ligase (EC 6.3.2.4). Genes: ddl (D8M03_12705, A0A494YXX8), ddl (D8M03_02710, A0A494ZAF8)
  2 D-alanine + ATP = D-alanyl-D-alanine + ADP + phosphate + H(+) [RHEA:11224]
Member: UDP-N-acetylmuramate dehydrogenase (EC 1.3.1.98). Genes: murB (D8M03_02610, A0A494ZAE9)
  UDP-N-acetyl-alpha-D-muramate + NADP(+) = UDP-N-acetyl-3-O-(1-carboxyvinyl)-alpha-D-glucosamine + NADPH + H(+) [RHEA:12248]
Member: glutamate racemase (EC 5.1.1.3). Genes: racE (D8M03_00825, A0A494ZBE4)
  L-glutamate = D-glutamate [RHEA:12813]
Member: UDP-N-acetylmuramoyl-L-alanine--D-glutamate ligase (EC 6.3.2.9). Genes: murD (D8M03_01425, A0A494ZAK2)
  UDP-N-acetyl-alpha-D-muramoyl-L-alanine + D-glutamate + ATP = UDP-N-acetyl-alpha-D-muramoyl-L-alanyl-D-glutamate + ADP + phosphate + H(+) [RHEA:16429]
Member: UDP-N-acetylglucosamine 1-carboxyvinyltransferase (EC 2.5.1.7). Genes: murA (D8M03_06820, A0A494Z5K0), murA (D8M03_06970, A0A494Z5M8)
  phosphoenolpyruvate + UDP-N-acetyl-alpha-D-glucosamine = UDP-N-acetyl-3-O-(1-carboxyvinyl)-alpha-D-glucosamine + phosphate [RHEA:18681]
Member: UDP-N-acetylmuramate--L-alanine ligase (EC 6.3.2.8). Genes: murC (D8M03_00225, A0A494ZB85)
  UDP-N-acetyl-alpha-D-muramate + L-alanine + ATP = UDP-N-acetyl-alpha-D-muramoyl-L-alanine + ADP + phosphate + H(+) [RHEA:23372]
Member: UDP-N-acetylmuramoyl-L-alanyl-D-glutamate--2,6-diaminopimelate ligase (EC 6.3.2.13). Genes: murE (D8M03_01295, A0A494ZAF1)
  UDP-N-acetyl-alpha-D-muramoyl-L-alanyl-D-glutamate + meso-2,6-diaminopimelate + ATP = UDP-N-acetyl-alpha-D-muramoyl-L-alanyl-gamma-D-glutamyl-meso-2,6-diaminopimelate + ADP + phosphate + H(+) [RHEA:23676]
Member: UDP-N-acetylmuramoyl-tripeptide--D-alanyl-D-alanine ligase (EC 6.3.2.10). Genes: murF (D8M03_02715, A0A494ZAG6)
  D-alanyl-D-alanine + UDP-N-acetyl-alpha-D-muramoyl-L-alanyl-gamma-D-glutamyl-meso-2,6-diaminopimelate + ATP = UDP-N-acetyl-alpha-D-muramoyl-L-alanyl-gamma-D-glutamyl-meso-2,6-diaminopimeloyl-D-alanyl-D-alanine + ADP + phosphate + H(+) [RHEA:28374]
Member: phospho-N-acetylmuramoyl-pentapeptide-transferase (EC 2.7.8.13). Genes: mraY (D8M03_01420, A0A494ZAN3)
  UDP-N-acetyl-alpha-D-muramoyl-L-alanyl-gamma-D-glutamyl-meso-2,6-diaminopimeloyl-D-alanyl-D-alanine + di-trans,octa-cis-undecaprenyl phosphate = di-trans,octa-cis-undecaprenyl diphospho-N-acetyl-alpha-D-muramoyl-L-alanyl-D-glutamyl-meso-2,6-diaminopimeloyl-D-alanyl-D-alanine + UMP [RHEA:28386]
Member: undecaprenyldiphospho-muramoylpentapeptide beta-N-acetylglucosaminyltransferase (EC 2.4.1.227). Genes: murG (D8M03_05790, A0A494Z8K8)
  di-trans,octa-cis-undecaprenyl diphospho-N-acetyl-alpha-D-muramoyl-L-alanyl-D-glutamyl-meso-2,6-diaminopimeloyl-D-alanyl-D-alanine + UDP-N-acetyl-alpha-D-glucosamine = di-trans,octa-cis-undecaprenyl diphospho-[N-acetyl-alpha-D-glucosaminyl-(1->4)]-N-acetyl-alpha-D-muramoyl-L-alanyl-D-glutamyl-meso-2,6-diaminopimeloyl-D-alanyl-D-alanine + UDP + H(+) [RHEA:31227]
Other members. Genes: D8M03_16670 (A0A494YSJ8), D8M03_15325 (A0A494YUD9), amj (D8M03_14400, A0A494YVI1), murE (D8M03_07150, A0A494Z566), D8M03_01415 (A0A494ZAM3), D8M03_01410 (A0A494ZAZ0)

Pathway: peptidoglycan biosynthesis (cell wall biogenesis) in Ureibacillus endophyticus.
